Organism: Saccharopolyspora rhizosphaerae. Proteins placed by automatic annotation (unreviewed entries).

Member: glucosamine-1-phosphate N-acetyltransferase (EC 2.3.1.157); UDP-N-acetylglucosamine diphosphorylase (EC 2.7.7.23). Genes: glmU (EIL87_15645, A0A426JQQ7)
  alpha-D-glucosamine 1-phosphate + acetyl-CoA = N-acetyl-alpha-D-glucosamine 1-phosphate + CoA + H(+) [RHEA:13725]
  N-acetyl-alpha-D-glucosamine 1-phosphate + UTP + H(+) = UDP-N-acetyl-alpha-D-glucosamine + diphosphate [RHEA:13509]

Pathway: LPS lipid A biosynthesis (bacterial outer membrane biogenesis) in Saccharopolyspora rhizosphaerae.
